[NiFe] hydrogenase maturation in Streptomyces gilvosporeus

Class: Protein modification. Proteins placed by automatic annotation (unreviewed entries).

Member. Genes: B1H19_36990 (A0A1V0U1I1)
  C-terminal L-cysteinyl-[HypE protein] + carbamoyl phosphate + ATP + H2O = C-terminal S-carboxamide-L-cysteinyl-[HypE protein] + AMP + phosphate + diphosphate + H(+) [RHEA:55636]
